Disease: Intrinsic Sleep Disorders
Species: Mus musculus
Database: Rat Genome Database disease ontology annotations
Description: Dyssomnias (i.e., insomnias or hypersomnias) associated with dysfunction of internal sleep mechanisms or secondary to a sleep-related medical disorder (e.g., sleep apnea, post-traumatic sleep disorders, etc.). (From Thorpy, Sleep Disorders Medicine, 1994, p187)
Identifier: DOID:9000166
Synonyms: Intrinsic Sleep Disorder; Post-Traumatic Hypersomnia; Posttraumatic Hypersomnia; Posttraumatic Hypersomnias; post-traumatic hypersomnias; Sleep State Misperception
Parent terms: is a Dyssomnias
Child terms with annotated genes: restless legs syndrome (18); sleep apnea (194); recurrent hypersomnia (34); Sleep Initiation and Maintenance Disorders (39)
Evidence codes: ISO sequence orthology

Genes annotated directly (1):
- Edn3 (endothelin 3): ISO PMID:8696331

Further genes annotated to more specific terms (266):
Cpt2, Hp, Atn1, Brsk2, Ypel3, Armc9, Adipoq, Ctsk, Nos3, Muc1, Tbx1, Qars1, Npc1, Col2a1, Slc30a9, Crebbp, H2-Eb1, Dscam, Agtpbp1, Edn1, Abcb1a, Trrap, Camk2d, Tubb2a, Tgfb2,
Cxcl5, Gc, Penk, Selenon, Icam1, Meis1, Tubb4a, Adora1, Tacr1, Cnp, Phip, Wdr20, Rtn4ip1, Pik3ca, Chkb, Sptlc1, Gjb4, Cacna1a, Nav3, Zbtb18, Slc17a5, Arvcf, Ret, Wdr44, Ankrd11,
Ttn, Dyrk1a, Zfp292, Lins1, Ptprd, Mapt, Las1l, Prr12, Pla2g7, Gtf2i, Il10, Csnk2a1, Camk2b, Dnmt1, Slc9a3, Gls, Eln, Tnf, Bdnf, Btbd9, Lepr, Pomc, Mettl23, Dennd5b, Hgsnat,
Arhgef9, Cpt1b, Tlx3, Nrg1, Kcna1, Ppargc1a, Tmem208, Cysltr1, Mog, Kmt2a, Prnp, Rusc2, Cyp27a1, Unc80, Gabrr3, Chd7, Phox2b, Htr2c, Adar, Tardbp, Baz2b, Rhobtb2, Ltc4s, Crp, Sftpb,
Trh, Satb2, Nefl, Stat1, Ptch1, Aspm, Scn10a, Adrb1, Wdr26, Gnas, Gata4, Rps6ka3, Nf1, Nos2, Chrna3, H2-Ab1, Map4, Chd2, Slc11a2, Tbcd, Mtor, Ntrk1, Tnfrsf1a, F11, Bche,
Alms1, Bicd2, Il6ra, Qrich1, Lmx1b, Cyba, H2-Aa, Kcnq3, Nsd1, Flvcr1, Ctsa, Fgfr3, Drd3, Notch2, Ddx3x, Mecp2, Spop, Brwd3, Polr3a, Ghsr, Ids, Tbp, Gch1, Il6, Gabrb3,
Srcap, Vdr, Alx4, Arid1a, Tph2, Arid1b, Cd40lg, Nalcn, Scn5a, Camta1, Tra2b, Ctla4, Nrp2, S100b, Ccl5, Il1rl1, Adora2a, Pdgfb, Afg2b, Myorg, Serpine1, Ugp2, Kdm5b, Abcb1b, Atxn3,
Hcrt, Eif5a, Chd4, Ghrh, Ednra, Slc25a42, Kmt2c, Ace, Col6a1, Ino80, Aff3, Nr3c1, Il33, Kif5b, Naa10, Rela, Ctcf, Surf1, Mir146, Hecw2, Ptx3, Ins2, Poc1a, Trf, Tac1,
Ptgs2, Itpr1, Gnptab, Cox20, Hmox1, Col4a1, Gli2, Eif2s3x, Stx1b, Gdnf, Lep, Smc1a, mt-Nd5, Hbb-b1, Bmp7, Nexmif, Lbx1, Ldlr, Kif7, Ghrl, Cp, Shank3, Nubpl, Htr2a, Deaf1,
Vars2, Cplane1, Ngf, Mmp9, App, Hnf1a, Pura, Ccl2, Socs2, Arv1, Actb, Psat1, Megf10, Cysltr2, Ddc, Zfx, Scn2a, Sdhd, Chd8, Slc2a10, Ago2, Ank3, Eif3g, Tsc2, Myo1h,
Slc6a4, Il18, Puf60, Ehmt1, Ctss, Trappc4, Apoe, Asxl2, Hcrtr2, Wnk3, Magel2, Il1b, Slc12a2, Slc35a2, Plxnd1, Vps13d
